Organism: Neoasaia chiangmaiensis. Proteins placed by automatic annotation (unreviewed entries).

Sub-pathway: spermidine from putrescine
Step 1 of 1: spermidine synthase (EC 2.5.1.16). Genes: speE (A0U93_07425, A0A1U9KPV4)
  S-adenosyl 3-(methylsulfanyl)propylamine + putrescine = S-methyl-5'-thioadenosine + spermidine + H(+) [RHEA:12721]

Pathway: spermidine biosynthesis (amine and polyamine biosynthesis) in Neoasaia chiangmaiensis.
